Pathway: Cyanoamino acid metabolism - Rosa chinensis (China rose)
KEGG pathway rcn00460
Organism: Rosa chinensis (China rose) (Eukaryotes > Plants > Eudicots > Rose family)
The steps and any description are KEGG's general ones. This genome's genes are matched to them by orthology.
Class: Metabolism > Metabolism of other amino acids

Reactions:
Formamide => Ammonia. Formamide + H2O <=> Formate + Ammonia (R00524, EC 3.5.1.49). Catalysed by formamidase: 112186882.
Hydrogen cyanide + L-Cysteine => 3-Cyano-L-alanine. L-Cysteine + Hydrogen cyanide <=> Hydrogen sulfide + 3-Cyano-L-alanine (R03524, EC 4.4.1.9). Catalysed by L-3-cyanoalanine synthase/ cysteine synthase: 112172959, 112181707.
3-Cyano-L-alanine => L-Aspartate. 3-Cyano-L-alanine + 2 H2O <=> L-Aspartate + Ammonia (R00486, EC 3.5.5.4). Catalysed by beta-cyano-L-alanine hydratase/nitrilase: 112165679.
L-Asparagine => L-Aspartate. L-Asparagine + H2O <=> L-Aspartate + Ammonia (R00485, EC 3.5.1.1). Catalysed by L-asparaginase / beta-aspartyl-peptidase: 112169781, 112180840, 112197538.
3-Cyano-L-alanine => L-Asparagine. L-Asparagine <=> 3-Cyano-L-alanine + H2O (R01267, EC 3.5.5.4, 4.2.1.65). Catalysed by beta-cyano-L-alanine hydratase/nitrilase: 112165679.
3-Cyano-L-alanine => gamma-Glutamyl-beta-cyanoalanine. 3-Cyano-L-alanine + L-Glutamate <=> gamma-Glutamyl-beta-cyanoalanine + H2O (R03970, EC 2.3.2.2). Catalysed by gamma-glutamyltranspeptidase / glutathione hydrolase / leukotriene-C4 hydrolase: 112167642, 112188635, 112189285.
3-Aminopropiononitrile => gamma-Glutamyl-beta-aminopropiononitrile. 3-Aminopropiononitrile + L-Glutamate <=> gamma-Glutamyl-beta-aminopropiononitrile + H2O (R03971, EC 2.3.2.2). Catalysed by gamma-glutamyltranspeptidase / glutathione hydrolase / leukotriene-C4 hydrolase: 112167642, 112188635, 112189285.
Dhurrin => (S)-4-Hydroxymandelonitrile. Dhurrin + H2O <=> (S)-4-Hydroxymandelonitrile + beta-D-Glucose (R10035, EC 3.2.1.21). Catalysed by beta-glucosidase: 112164736, 112164737, 112166087, 112166405, 112166830, 112166949, 112173114, 112176017, 112194274, 112198050, 112201629; beta-glucosidase: 112166431, 112169415, 112181944, 112193668, 112193669, 112202135, 112203947; beta-glucosidase: 112165017, 112176680, 112176681, 112176682, 112178838.
Glycine <=> L-Serine. 5,10-Methylenetetrahydrofolate + Glycine + H2O <=> Tetrahydrofolate + L-Serine (R00945, EC 2.1.2.1). Catalysed by glycine hydroxymethyltransferase: 112176912, 112178922, 112179503, 112180751, 112190380, 112196187.
Mandelonitrile => Hydrogen cyanide. Mandelonitrile <=> Hydrogen cyanide + Benzaldehyde (R01767, EC 4.1.2.10). Catalysed by (R)-mandelonitrile lyase: 112189159, 112195896, 112199010, 112200405.
Prunasin => Mandelonitrile. Prunasin + H2O <=> Mandelonitrile + D-Glucose (R02558, EC 3.2.1.21). Catalysed by beta-glucosidase: 112164736, 112164737, 112166087, 112166405, 112166830, 112166949, 112173114, 112176017, 112194274, 112198050, 112201629; beta-glucosidase: 112166431, 112169415, 112181944, 112193668, 112193669, 112202135, 112203947; beta-glucosidase: 112165017, 112176680, 112176681, 112176682, 112178838.
Amygdalin => Prunasin. Prunasin + D-Glucose <=> Amygdalin + H2O (R02985, EC 3.2.1.21). Catalysed by beta-glucosidase: 112164736, 112164737, 112166087, 112166405, 112166830, 112166949, 112173114, 112176017, 112194274, 112198050, 112201629; beta-glucosidase: 112166431, 112169415, 112181944, 112193668, 112193669, 112202135, 112203947; beta-glucosidase: 112165017, 112176680, 112176681, 112176682, 112178838.
Lotaustralin => (2R)-2-Hydroxy-2-methylbutanenitrile. Lotaustralin + H2O <=> (2R)-2-Hydroxy-2-methylbutanenitrile + beta-D-Glucose (R10039, EC 3.2.1.21). Catalysed by beta-glucosidase: 112164736, 112164737, 112166087, 112166405, 112166830, 112166949, 112173114, 112176017, 112194274, 112198050, 112201629; beta-glucosidase: 112166431, 112169415, 112181944, 112193668, 112193669, 112202135, 112203947; beta-glucosidase: 112165017, 112176680, 112176681, 112176682, 112178838.
Linamarin => Acetone cyanohydrin. Linamarin + H2O <=> Acetone cyanohydrin + beta-D-Glucose (R10040, EC 3.2.1.21). Catalysed by beta-glucosidase: 112164736, 112164737, 112166087, 112166405, 112166830, 112166949, 112173114, 112176017, 112194274, 112198050, 112201629; beta-glucosidase: 112166431, 112169415, 112181944, 112193668, 112193669, 112202135, 112203947; beta-glucosidase: 112165017, 112176680, 112176681, 112176682, 112178838.
